Oxalate degradation in Paraburkholderia dinghuensis

Class: Metabolic intermediate degradation. Proteins placed by automatic annotation (unreviewed entries).

Sub-pathway: CO(2) and formate from oxalate
Step 1 of 2: formyl-CoA transferase (EC 2.8.3.16). Genes: frc (D1Y85_08990, A0A3N6MZL7), frc (D1Y85_14880, A0A3N6PZE8)
  formyl-CoA + oxalate = oxalyl-CoA + formate [RHEA:16545]
